AGORA2 Blautia faecis ERR2221099: Wood-Ljungdahl Pathway
Organism: Blautia faecis ERR2221099
6 reactions.

1. CODH/Acetyl-CoA synthase (Wood-Ljundahl) (CODH_ACS), EC 2.3.1.169
   CO2 + CoA + Reduced ferredoxin + Methylcorrinoid iron sulfur protein -> Acetyl-CoA + Corrinoid Iron sulfur protein + Oxidized ferredoxin + H2O + H+  (cytosol)

2. Methyltetrahydrofolate:corrinoid/iron-sulfur protein methyltransferase (MeTr) (METR), EC 2.1.1.258
   5-Methyltetrahydrofolate + Corrinoid Iron sulfur protein <-> Methylcorrinoid iron sulfur protein + 5,6,7,8-Tetrahydrofolate  (cytosol)

3. Formate Dehydrogenase(Ferredoxin dependent) (FDHfdx)
   CO2 + Reduced ferredoxin <-> Oxidized ferredoxin + Formate + H+  (cytosol)

4. Ferredoxin NADPH linked hydrogenase (HYDFDN2rfdx)
   Reduced ferredoxin + H+ + NADPH <-> Oxidized ferredoxin + 2 Hydrogen + NADP+  (cytosol)

5. Ferredoxin NADH linked hydrogenase (HYDFDNrfdx)
   Reduced ferredoxin + H+ + NADH <-> Oxidized ferredoxin + 2 Hydrogen + NAD+  (cytosol)

6. 5,10-methylenetetrahydrofolate reductase (Ferredoxin) Electron bifurcating (MTHFRfdx), EC 1.5.7.1
   Oxidized ferredoxin + 3 H+ + 5,10-Methylenetetrahydrofolate + 2 NADH <-> 5-Methyltetrahydrofolate + Reduced ferredoxin + 2 NAD+  (cytosol)